Gut microbiome atlas model msp_0658: Lysine biosynthesis
Organism: unclassified Bacteroides (metagenomic species pangenome msp_0658)
14 reactions.
The model file names no subsystems; reactions are grouped by the subsystem or pathway that their identifiers have in BiGG, VMH, KEGG or MetaCyc, so a group may be only a fragment of its pathway.

1. N6-Acetyl-LL-2,6-diaminoheptanedioate amidohydrolase, EC 3.5.1.47
   H2O + N-acetyl-LL-2,6-diaminopimelate => Acetate + LL-2,6-Diaminopimelate  (cytosol)

2. N-Succinyl-LL-2,6-diaminoheptanedioate amidohydrolase, EC 3.5.1.18
   H2O + N-Succinyl-L-2,6-diaminopimelate <=> Succinate + LL-2,6-Diaminopimelate  (cytosol)

3. LL-2,6-Diaminoheptanedioate 2-epimerase, EC 5.1.1.7
   LL-2,6-Diaminopimelate <=> meso-2,6-Diaminopimelate  (cytosol)

4. meso-2,6-Diaminoheptanedioate carboxy-lyase, EC 4.1.1.20
   H+ + meso-2,6-Diaminopimelate => CO2 + L-Lysine  (cytosol)

5. N6-(L-1,3-Dicarboxypropyl)-L-lysine:NAD+ oxidoreductase, EC 1.5.1.7
   NADH + 2-Oxoglutarate + L-Lysine + H+ => H2O + NAD + Saccharopine  (cytosol)

6. meso-2,6-diaminoheptanedioate:NADP+ oxidoreductase (deaminating), EC 1.4.1.16
   H2O + NADP + meso-2,6-Diaminopimelate <=> NADPH + NH3 + H+ + L-2-Amino-6-oxopimelate  (cytosol)

7. UDP-N-acetylmuramoyl-L-alanyl-D-glutamate:meso-2,6-, EC 6.3.2.13
   ATP + meso-2,6-Diaminopimelate + UDP-N-acetylmuramoyl-L-alanyl-D-glutamate => ADP + Phosphate + H+ + UDP-N-acetylmuramoyl-L-alanyl-D-gamma-glutamyl-meso-2-6-diaminopimelate  (cytosol)

8. UDP-N-acetylmuramoyl-L-alanyl-D-glutamyl-meso-2,6-, EC 6.3.2.10, 6.3.2.15
   ATP + Ala-Ala + UDP-N-acetylmuramoyl-L-alanyl-D-gamma-glutamyl-meso-2-6-diaminopimelate => ADP + Phosphate + H+ + UDP-N-acetylmuramoyl-L-alanyl-D-glutamyl-6-carboxy-L-lysyl-D-alanyl- D-alanine  (cytosol)

9. LL-2,6-diaminoheptanedioate:2-oxoglutarate aminotransferase, EC 2.6.1.83
   2-Oxoglutarate + LL-2,6-Diaminopimelate => H2O + L-Glutamate + H+ + tetrahydrodipicolinate  (cytosol)

10. Acetyl-L,L-diaminopimelate aminotransferase, EC 2.6.1.-
   2-Oxoglutarate + N-acetyl-LL-2,6-diaminopimelate <=> L-Glutamate + L-2-Acetamido-6-oxopimelate  (cytosol)

11. N-Succinyl-L-2,6-diaminoheptanedioate:2-ocoglytarate, EC 2.6.1.17
   2-Oxoglutarate + N-Succinyl-L-2,6-diaminopimelate <=> L-Glutamate + N-Succinyl-L-2-amino-6-oxopimelate  (cytosol)

12. Acetyl-CoA:L-2,3,4,5-tetrahydrodipicolinate N2-acetyltransferase, EC 2.3.1.89
   H2O + Acetyl-CoA + tetrahydrodipicolinate <=> CoA + L-2-Acetamido-6-oxopimelate  (cytosol)

13. 2,3,4,5-Tetrahydrodipicolinate:NAD+ oxidoreductase, EC 1.3.1.26
   NAD + tetrahydrodipicolinate <=> NADH + H+ + Dihydrodipicolinate  (cytosol)

14. 2,3,4,5-Tetrahydrodipicolinate:NADP+ oxidoreductase, EC 1.3.1.26
   NADP + tetrahydrodipicolinate <=> NADPH + H+ + Dihydrodipicolinate  (cytosol)